Protein homeostasis > ubiquitin-proteasome system > ubiquitin-fold protein conjugation > Cullin-based ubiquitylation complexes > CUL3-BTB E3 ubiquitin ligase complexes
Lactuca sativa, MapMan bin assignment (PLAZA 5.0)

Identifier: 19.2.2.8.2
Parent bin: Protein homeostasis > ubiquitin-proteasome system > ubiquitin-fold protein conjugation > Cullin-based ubiquitylation complexes
Child terms with annotated genes: Protein homeostasis > ubiquitin-proteasome system > ubiquitin-fold protein conjugation > Cullin-based ubiquitylation complexes > CUL3-BTB E3 ubiquitin ligase complexes > scaffold component CUL3 (2); Protein homeostasis > ubiquitin-proteasome system > ubiquitin-fold protein conjugation > Cullin-based ubiquitylation complexes > CUL3-BTB E3 ubiquitin ligase complexes > BTB/POZ substrate adaptor activities (33)

Protein homeostasis > ubiquitin-proteasome system > ubiquitin-fold protein conjugation > Cullin-based ubiquitylation complexes > CUL3-BTB E3 ubiquitin ligase complexes > scaffold component CUL3 (2):
- Lsat_1_v5_gn_2_89140
- Lsat_1_v5_gn_3_52541

Protein homeostasis > ubiquitin-proteasome system > ubiquitin-fold protein conjugation > Cullin-based ubiquitylation complexes > CUL3-BTB E3 ubiquitin ligase complexes > BTB/POZ substrate adaptor activities (33):
Lsat_1_v5_gn_1_28741, Lsat_1_v5_gn_1_7940, Lsat_1_v5_gn_2_126021, Lsat_1_v5_gn_2_38680, Lsat_1_v5_gn_2_83060, Lsat_1_v5_gn_2_83221, Lsat_1_v5_gn_2_83740, Lsat_1_v5_gn_3_113460, Lsat_1_v5_gn_3_27220, Lsat_1_v5_gn_3_32820, Lsat_1_v5_gn_3_87981, Lsat_1_v5_gn_4_135241, Lsat_1_v5_gn_4_160860, Lsat_1_v5_gn_4_160900, Lsat_1_v5_gn_4_162381, Lsat_1_v5_gn_4_33440, Lsat_1_v5_gn_4_33520, Lsat_1_v5_gn_4_78101, Lsat_1_v5_gn_5_109081, Lsat_1_v5_gn_5_114320, Lsat_1_v5_gn_5_189480, Lsat_1_v5_gn_5_701, Lsat_1_v5_gn_6_69500, Lsat_1_v5_gn_7_1480, Lsat_1_v5_gn_7_83740,
Lsat_1_v5_gn_8_109901, Lsat_1_v5_gn_8_14841, Lsat_1_v5_gn_8_89961, Lsat_1_v5_gn_9_112340, Lsat_1_v5_gn_9_12280, Lsat_1_v5_gn_9_4501, Lsat_1_v5_gn_9_74821, Lsat_1_v5_gn_9_89280
